tRNA modification in Hungatella hathewayi DSM 13479

Genome GCF_025149285.1 (Clostridia); 37 of 67 orthologous groups present.

- DusA, tRNA-dihydrouridine synthase (COG0042; EC 1.3.1.91): NQ487_RS18950 (WP_118076783.1, 330 aa), NQ487_RS21170 (WP_006775780.1, 328 aa)
- MiaA, tRNA A37 N6-isopentenylltransferase MiaA (COG0324; EC 2.5.1.75): NQ487_RS15135 (WP_182284018.1, 325 aa)
- MiaB, tRNA A37 methylthiotransferase MiaB (COG0621; EC 2.8.4.3): NQ487_RS06935 (WP_118042578.1, 439 aa), NQ487_RS14575 (WP_006775026.1, 446 aa), NQ487_RS15150 (WP_118076832.1, 480 aa)
- TsaB, tRNA A37 threonylcarbamoyladenosine modification protein TsaB (COG1214): NQ487_RS04420 (WP_259952845.1, 232 aa)
- TsaC, tRNA A37 threonylcarbamoyladenosine synthetase subunit TsaC/SUA5/YrdC (COG0009; EC 2.7.7.87): NQ487_RS02470 (WP_022030421.1, 367 aa)
- TsaD, tRNA A37 threonylcarbamoyltransferase TsaD (COG0533; EC 2.3.1.234): NQ487_RS04440 (WP_022030387.1, 345 aa)
- TsaE, tRNA A37 threonylcarbamoyladenosine biosynthesis protein TsaE (COG0802): NQ487_RS04415 (WP_006774415.1, 142 aa)
- TcdA, tRNA A37 threonylcarbamoyladenosine dehydratase (COG1179): NQ487_RS20725 (WP_118077632.1, 240 aa)
- Trm11, tRNA G10 N-methylase Trm11 (COG1041; EC 2.1.1.214): NQ487_RS19950 (WP_006771084.1, 138 aa)
- TrmB, tRNA G46 N7-methylase TrmB (COG0220; EC 2.1.1.33): NQ487_RS30355 (WP_006773308.1, 215 aa)
- TrmD, tRNA G37 N-methylase TrmD (COG0336; EC 2.1.1.228): NQ487_RS15345 (WP_259953766.1, 255 aa)
- MnmA, tRNA U34 2-thiouridine synthase MnmA/TrmU, contains the PP-loop ATPase domain (COG0482; EC 2.8.1.13): NQ487_RS24080 (WP_039892431.1, 359 aa)
- MnmE, tRNA U34 5-carboxymethylaminomethyl modifying GTPase MnmE/TrmE (COG0486): NQ487_RS31660 (WP_006772633.1, 459 aa)
- MnmG, tRNA U34 5-carboxymethylaminomethyl modifying enzyme MnmG/GidA (COG0445): NQ487_RS31655 (WP_006772632.1, 635 aa)
- PcnB, tRNA nucleotidyltransferase/poly(A) polymerase (COG0617; EC 2.7.7.72): NQ487_RS03120 (WP_006772401.1, 410 aa)
- QueA, S-adenosylmethionine:tRNA-ribosyltransferase-isomerase (queuine synthetase) (COG0809; EC 2.4.99.17): NQ487_RS06550 (WP_006774174.1, 365 aa)
- QueE, 7-carboxy-7-deazaguanine synthase NrdG/QueE (COG0602; EC:4.3.99.3): NQ487_RS13035 (WP_039893538.1, 177 aa)
- SpoU, tRNA G18 (ribose-2'-O)-methylase SpoU (COG0566; EC 2.1.1.34): NQ487_RS11190 (WP_006775674.1, 250 aa), NQ487_RS11640 (WP_006776071.1, 259 aa)
- TadA, tRNA(Arg) A34 adenosine deaminase TadA (COG0590; EC 3.5.4.33): NQ487_RS01820 (WP_006773466.1, 165 aa), NQ487_RS28265 (WP_006774391.1, 160 aa)
- RluF, tRNA(Tyr)-35 pseudouridylate synthase RluF (COG1187): NQ487_RS06035 (WP_006774401.1, 266 aa), NQ487_RS14710 (WP_022032482.1, 247 aa)
- Tgt, Queuine/archaeosine tRNA-ribosyltransferase (COG0343; EC 2.4.2.29): NQ487_RS04270 (WP_006773646.1, 380 aa)
- TilS, tRNA(Ile)-lysidine synthase TilS/MesJ or tRNA-C32 2-thiocytidine synthase TtcA (COG0037; EC 6.3.4.19;EC 2.8.1.-): NQ487_RS02975 (WP_006774153.1, 307 aa), NQ487_RS14935 (WP_006776609.1, 243 aa), NQ487_RS29585 (WP_006771429.1, 462 aa)
- TmcAL, tRNA(Met) C34-N4-acetylcytidine synthase TmcAL (COG1323; EC 6.3.4.-): NQ487_RS14060 (WP_148509829.1, 419 aa)
- Trm4, tRNA-C34 or C48 C5-methylase Trm4/Trm9 (COG0144; EC:2.1.1.229;EC 2.1.1.-): NQ487_RS14705 (WP_118076845.1, 457 aa), NQ487_RS15465 (WP_006776474.1, 442 aa), NQ487_RS20670 (WP_006774938.1, 474 aa)
- TrmA, tRNA/tmRNA/rRNA uracil-C5-methylase, TrmA/RlmC/RlmD family (COG2265; EC 2.1.1.35;EC 2.1.1.189;EC 2.1.1.190): NQ487_RS09845 (WP_039892746.1, 489 aa), NQ487_RS18335 (WP_242664012.1, 456 aa), NQ487_RS28900 (WP_039890528.1, 455 aa)
- Dcm, tRNA-C38 C5-methylase DNMT2/TRDMT1 (COG0270; EC 2.1.1.204): NQ487_RS02770 (WP_006772171.1, 521 aa), NQ487_RS09310 (WP_006775519.1, 456 aa), NQ487_RS11855 (WP_006773677.1, 298 aa), NQ487_RS30565 (WP_006776398.1, 434 aa)
- CmoB, tRNA-U34 carboxymethyltransferase CmoB (COG0500; EC 2.5.1.-): NQ487_RS14045 (WP_039893526.1, 396 aa)
- CmoM, tRNA-U34 5-carboxymethoxyuridine methylase CmoM (COG2227; EC:2.1.1.-): NQ487_RS04140 (WP_006776545.1, 397 aa), NQ487_RS17100 (WP_055651708.1, 261 aa), NQ487_RS24895 (WP_022030992.1, 194 aa), NQ487_RS26490 (WP_002571049.1, 266 aa)
- TapT, tRNA-U47 aminocarboxypropyltransferase TapT (COG1187; EC:2.5.1.25): NQ487_RS06035 (WP_006774401.1, 266 aa), NQ487_RS14710 (WP_022032482.1, 247 aa)
- TrmK, tRNA-A22 N1-methylase (COG2384; EC 2.1.1.217): NQ487_RS15880 (WP_022032728.1, 238 aa)
- TrmL, tRNA(Leu) C34 or U34 (ribose-2'-O)-methylase TrmL, contains SPOUT domain (COG0219; EC 2.1.1.207): NQ487_RS02520 (WP_006771111.1, 164 aa)
- TrmN6, tRNA1(Val) A37 N6-methylase TrmN6 (COG4123; EC 2.1.1.223): NQ487_RS00205 (WP_006772545.1, 245 aa)
- TrmO, tRNA (Thr-GGU) A37 N6-methylase (COG1720; EC 2.1.1.-): NQ487_RS20375 (WP_006777390.1, 158 aa)
- TrmR, tRNA 5-hydroxyU34 O-methylase TrmR/YrrM (COG4122; EC 2.1.1.-): NQ487_RS06970 (WP_006773406.1, 230 aa)
- Trm14, tRNA-G6 N2-methylase Trm14 (COG0116; EC 2.1.1.256): NQ487_RS21620 (WP_039892033.1, 498 aa), NQ487_RS26020 (WP_006770634.1, 371 aa)
- TruA, tRNA-U38,U39,U40 pseudouridine synthase TruA (COG0101; EC 5.4.99.12): NQ487_RS24940 (WP_118077716.1, 250 aa), NQ487_RS26740 (WP_006771842.1, 354 aa)
- TruB, tRNA-U55 pseudouridine synthase TruB (COG0130; EC 5.4.99.25): NQ487_RS21680 (WP_006774675.1, 301 aa)
Not found in this genome: MiaE (COG4445), Bud32 (COG3642), Pcc1 (COG2892), MnmC (COG4121), QueC (COG0603), QueD (COG0720), QueFC (COG0780), QueG (COG1600), CCA1 (COG1746), Cgi121 (COG1617), Gcd14 (COG2519), Pus10 (COG1258), SEN2 (COG1676), SelU (COG2603), Tan1 (COG1818), Thg1 (COG4021), TiaS (COG1571), TmcA (COG1444), Trl1 (COG5324), Trm5 (COG2520), Trm7 (COG0293), TrmFO (COG1206), TrmJ (COG0565), TrmY (COG1901), Trm1 (COG1867), Trm10 (COG2419), TruD (COG0585), Tyw1 (COG0731), Tyw3 (COG1590),  (COG2117)
